Chlorophyll biosynthesis in Galdieria sulphuraria

Class: Porphyrin-containing compound metabolism. Proteins placed by automatic annotation (unreviewed entries).

Member: magnesium chelatase (EC 6.6.1.1). Genes: Gasu_14220 (M2X4T4), Gasu_63150 (M2XQX0)
  protoporphyrin IX + Mg(2+) + ATP + H2O = Mg-protoporphyrin IX + ADP + phosphate + 3 H(+) [RHEA:13961]
Member: magnesium-protoporphyrin IX monomethyl ester (oxidative) cyclase (EC 1.14.13.81). Genes: Gasu_40490 (M2XYG5)
  Mg-protoporphyrin IX 13-monomethyl ester + 3 NADPH + 3 O2 + 2 H(+) = 3,8-divinyl protochlorophyllide a + 3 NADP(+) + 5 H2O [RHEA:33235]
